Pentose and glucuronate interconversion in Paenibacillus macerans

Class: Carbohydrate metabolism. Proteins placed by automatic annotation (unreviewed entries).

Member: glucuronate isomerase (EC 5.3.1.12). Genes: uxaC (DJ90_6041, A0A090ZG70)
  D-glucuronate = D-fructuronate [RHEA:13049]
  aldehydo-D-galacturonate = keto-D-tagaturonate [RHEA:27702]
Member: tagaturonate reductase (EC 1.1.1.58). Genes: uxaB (DJ90_6044, A0A090ZD58)
  D-altronate + NAD(+) = keto-D-tagaturonate + NADH + H(+) [RHEA:17813]
Member: mannonate dehydratase (EC 4.2.1.8). Genes: uxuA (DJ90_4751, A0A090YQ15), uxuA (DJ90_1958, A0A090ZPF2)
  D-mannonate = 2-dehydro-3-deoxy-D-gluconate + H2O [RHEA:20097]
Member: glucuronate isomerase (EC 5.3.1.12). Genes: uxaC (DJ90_4871, A0A090Y6R6)
  aldehydo-D-galacturonate = keto-D-tagaturonate [RHEA:27702]
  D-glucuronate = D-fructuronate [RHEA:13049]
